A KEGG organism pathway
Organism: Bacteroidetes bacterium (Prokaryotes > Bacteria > Bacteroidota > unclassified Bacteroidetes)
Genes are placed on KEGG's reference pathway by orthology. The organism may not use every step.

Reaction sequence 1:
Step 1: Phosphatidate => CDP-diacylglycerol. CTP + Phosphatidate <=> Diphosphate + CDP-diacylglycerol (R01799, EC 2.7.7.41). Catalysed by phosphatidate cytidylyltransferase: AEM51_02370.
Step 2: CDP-diacylglycerol => Phosphatidylserine. CDP-diacylglycerol + L-Serine <=> CMP + Phosphatidylserine (R01800, EC 2.7.8.8). Catalysed by CDP-diacylglycerol---serine O-phosphatidyltransferase: AEM51_10990.
Step 3: Phosphatidylserine => Phosphatidylethanolamine. Phosphatidylserine <=> Phosphatidylethanolamine + CO2 (R02055, EC 4.1.1.65). Catalysed by phosphatidylserine decarboxylase: AEM51_00850.

Further reactions:
1,2-Diacyl-sn-glycerol => Phosphatidate. ATP + 1,2-Diacyl-sn-glycerol <=> ADP + Phosphatidate (R02240, EC 2.7.1.107). Catalysed by diacylglycerol kinase (ATP): AEM51_06260.
sn-Glycerol 3-phosphate <=> Glycerone phosphate. sn-Glycerol 3-phosphate + NAD+ <=> Glycerone phosphate + NADH + H+ (R00842, EC 1.1.1.94). Catalysed by glycerol-3-phosphate dehydrogenase (NAD(P)+): AEM51_13310.
1-Acyl-sn-glycerol 3-phosphate => Phosphatidate. Phosphatidate + CoA <=> 1-Acyl-sn-glycerol 3-phosphate + Acyl-CoA (R02241, EC 2.3.1.51). Catalysed by 1-acyl-sn-glycerol-3-phosphate acyltransferase: AEM51_02960.
sn-Glycerol 3-phosphate <=> Glycerone phosphate. sn-Glycerol 3-phosphate + NADP+ <=> Glycerone phosphate + NADPH + H+ (R00844, EC 1.1.1.94). Catalysed by glycerol-3-phosphate dehydrogenase (NAD(P)+): AEM51_13310.
sn-Glycerol 3-phosphate => 1-Acyl-sn-glycerol 3-phosphate. Acyl phosphate + sn-Glycerol 3-phosphate <=> 1-Acyl-sn-glycerol 3-phosphate + Orthophosphate (R12241, EC 2.3.1.275). Catalysed by acyl phosphate:glycerol-3-phosphate acyltransferase: AEM51_02065.
Phosphatidylglycerol => Cardiolipin. 2 Phosphatidylglycerol <=> Cardiolipin + Glycerol (R07390, EC 2.7.8.-). Catalysed by cardiolipin synthase A/B: AEM51_10645.

The pathway described above: Glycerophospholipid metabolism - Bacteroidetes bacterium
KEGG pathway bbau00564
Class: Metabolism > Lipid metabolism

Modules complete in this genome:
Phosphatidylethanolamine (PE) biosynthesis, PA => PS => PE (M00093)
